Heparin biosynthesis in Danionella cerebrum

Class: Glycan metabolism. Proteins placed by automatic annotation (unreviewed entries).

Member: heparosan-N-sulfate-glucuronate 5-epimerase (EC 5.1.3.17). Genes: DNTS_010274 (A0A553MR79), DNTS_031744 (A0A553QBB5)
  [heparosan-N-sulfate](n) = [heparan-N-sulfate](n) [RHEA:20197]
Member: [heparan sulfate]-glucosamine N-sulfotransferase (EC 2.8.2.8). Genes: DNTS_021795 (A0A553R863)
  alpha-D-glucosaminyl-[heparan sulfate](n) + 3'-phosphoadenylyl sulfate = N-sulfo-alpha-D-glucosaminyl-[heparan sulfate](n) + adenosine 3',5'-bisphosphate + 2 H(+) [RHEA:21980]
Other members. Genes: DNTS_029598 (A0A553QR31), DNTS_008448 (A0A553QX50), DNTS_001629 (A0A553R0Q6)
